Organism: Castanea mollissima. Proteins placed by automatic annotation (unreviewed entries).

Sub-pathway: D-glyceraldehyde 3-phosphate and glycerone phosphate from D-glucose
Step 1 of 4: hexokinase (EC 2.7.1.1). Genes: CMV_006008 (A0A8J4VTZ9)
  a D-hexose + ATP = a D-hexose 6-phosphate + ADP + H(+) [RHEA:22740]
  D-fructose + ATP = D-fructose 6-phosphate + ADP + H(+) [RHEA:16125]
Step 2 of 4: glucose-6-phosphate isomerase (EC 5.3.1.9). Genes: pgi (CMV_005307, A0A8J4VUN2), pgi (CMV_001322, A0A8J4VX11)
  alpha-D-glucose 6-phosphate = beta-D-fructose 6-phosphate [RHEA:11816]
Step 3 of 4: diphosphate--fructose-6-phosphate 1-phosphotransferase (EC 2.7.1.90). Genes: PFP-BETA (CMV_002903, A0A8J4RPM3)
  beta-D-fructose 6-phosphate + diphosphate = beta-D-fructose 1,6-bisphosphate + phosphate + H(+) [RHEA:13613]
Step 3 of 4: 6-phosphofructokinase (EC 2.7.1.11). Genes: CMV_029785 (A0A8J4Q8N3), CMV_022343 (A0A8J4QJR6), PFK (CMV_018039, A0A8J4QS43), PFK (CMV_009609, A0A8J4RCF6), CMV_021732 (A0A8J4VKC0), PFK (CMV_020868, A0A8J4VL70), PFK (CMV_008448, A0A8J4W227)
  beta-D-fructose 6-phosphate + ATP = beta-D-fructose 1,6-bisphosphate + ADP + H(+) [RHEA:16109]
Step 4 of 4: fructose-bisphosphate aldolase (EC 4.1.2.13). Genes: CMV_029839 (A0A8J4Q263), CMV_007155 (A0A8J4R9I6), CMV_029397 (A0A8J4V7G1), CMV_026462 (A0A8J4VF48)
  beta-D-fructose 1,6-bisphosphate = D-glyceraldehyde 3-phosphate + dihydroxyacetone phosphate [RHEA:14729]

Sub-pathway: pyruvate from D-glyceraldehyde 3-phosphate
Step 3 of 5: phosphoglycerate mutase (2,3-diphosphoglycerate-dependent) (EC 5.4.2.11); phosphoglycerate mutase (2,3-diphosphoglycerate-independent) (EC 5.4.2.12). Genes: CMV_005635 (A0A8J4RQB7)
  (2R)-2-phosphoglycerate = (2R)-3-phosphoglycerate [RHEA:15901]
Step 5 of 5: pyruvate kinase (EC 2.7.1.40). Genes: CMV_023786 (A0A8J4QFX4), CMV_018845 (A0A8J4QQU6), CMV_010881 (A0A8J4R699), CMV_013371 (A0A8J4R8N5), CMV_005523 (A0A8J4RQ49), CMV_001340 (A0A8J4RVZ5), CMV_030096 (A0A8J4V3F2), CMV_025608 (A0A8J4V8G8), CMV_026604 (A0A8J4VEW5), CMV_022952 (A0A8J4VJ96), CMV_012827 (A0A8J4VVL4)
  pyruvate + ATP = phosphoenolpyruvate + ADP + H(+) [RHEA:18157]

Not placed at a step:
Other members. Genes: CMV_023484 (A0A8J4QPV6), CMV_019121 (A0A8J4QYY1), CMV_013135 (A0A8J4R922), CMV_010166 (A0A8J4RJH9), CMV_005521 (A0A8J4RQY8), CMV_007000 (A0A8J4RUL1), CMV_000555 (A0A8J4S126), CMV_030568 (A0A8J4V9P8), CMV_020658 (A0A8J4VA23), PFP-ALPHA (CMV_028308, A0A8J4VC85), CMV_013927 (A0A8J4VV14)

Pathway: glycolysis (carbohydrate degradation) in Castanea mollissima.
